A KEGG organism pathway
Organism: Jatrophihabitans telluris (Prokaryotes > Bacteria > Actinomycetota > Jatrophihabitans)
The steps and any description are KEGG's general ones. This genome's genes are matched to them by orthology.
Only part of this genome's gene assignments is listed here.

Reactions
  UDP-glucose => UDP-glucuronate. UDP-glucose + H2O + 2 NAD+ <=> UDP-glucuronate + 2 NADH + 2 H+ (R00286, EC 1.1.1.22). Catalysed by UDPglucose 6-dehydrogenase: M6D93_06115.

Name of this pathway: Ascorbate and aldarate metabolism - Jatrophihabitans telluris
KEGG pathway jtl00053
Class: Metabolism > Carbohydrate metabolism
